Pentose phosphate pathway in Methanocaldococcus sp. (strain FS406-22)
Subsystem of Path2Models BMID000000140865, a genome-scale metabolic model of Methanocaldococcus sp. (strain FS406-22). It holds 16 reactions and 25 genes.
The model assigns no subsystems; reactions are grouped by the KEGG pathway of their KEGG reaction, so a group may be only a fragment of its pathway. Arrows are two-way because the pipeline did not curate directions.

- D-fructofuranose 1,6-bisphosphate(4-) <=> D-glyceraldehyde 3-phosphate + glycerone phosphate in the intracellular. D-fructose-1,6-bisphosphate D-glyceraldehyde-3-phosphate-lyase (glycerone-phosphate-forming) (EC 4.1.2.13), encoded by MFS40622_RS00990 or fbp or MFS40622_RS08375 or MetaCyc_GI4H_199_MONOMER or MetaCyc_GI4H_1709_MONOMER.
- sedoheptulose 7-phosphate(2-) + D-glyceraldehyde 3-phosphate <=> D-xylulose 5-phosphate(2-) + D-ribose 5-phosphate in the intracellular. Sedoheptulose-7-phosphate:D-glyceraldehyde-3-phosphate glycolaldehyde transferase (EC 2.2.1.1), encoded by MFS40622_RS07550 or MFS40622_RS07560 or MetaCyc_GI4H_1539_MONOMER.
- H(+) + AMP + 5-phosphoribosyl diphosphate <=> ATP + D-ribose 5-phosphate in the intracellular. ATP:D-ribose-5-phosphate diphosphotransferase (EC 2.7.6.1), encoded by MFS40622_RS02795 or MetaCyc_GI4H_567_MONOMER.
- D-ribulose 5-phosphate(2-) <=> D-ribose 5-phosphate in the intracellular. D-ribose-5-phosphate aldose-ketose-isomerase (EC 5.3.1.20, 5.3.1.6), encoded by rpiA or MetaCyc_GI4H_166_MONOMER.
- D-xylulose 5-phosphate(2-) <=> D-ribulose 5-phosphate(2-) in the intracellular. D-Ribulose-5-phosphate 3-epimerase (EC 5.1.3.1), encoded by rpe or MetaCyc_GI4H_1540_MONOMER.
- D-ribulose 5-phosphate(2-) + formaldehyde <=> D-arabino-hex-3-ulose 6-phosphate(2-) in the intracellular. D-arabino-hex-3-ulose-6-phosphate formaldehyde-lyase (D-ribulose-5-phosphate-forming) (EC 4.1.2.-, 4.1.2.43), encoded by MFS40622_RS04510 or MFS40622_RS05275.
- beta-D-fructofuranose 6-phosphate(2-) <=> D-arabino-hex-3-ulose 6-phosphate(2-) in the intracellular. D-arabino-hex-3-ulose-6-phosphate isomerase (EC 5.3.1.27), encoded by hxlB or MetaCyc_GI4H_696_MONOMER.
- D-xylulose 5-phosphate(2-) + D-erythrose 4-phosphate(2-) <=> D-glyceraldehyde 3-phosphate + beta-D-fructofuranose 6-phosphate(2-) in the intracellular. D-Fructose 6-phosphate:D-glyceraldehyde-3-phosphate glycolaldehyde transferase (EC 2.2.1.1), encoded by MFS40622_RS07550 or MFS40622_RS07560 or MetaCyc_GI4H_1539_MONOMER.
- D-erythrose 4-phosphate(2-) + beta-D-fructofuranose 6-phosphate(2-) <=> sedoheptulose 7-phosphate(2-) + D-glyceraldehyde 3-phosphate in the intracellular. sedoheptulose-7-phosphate:D-glyceraldehyde-3-phosphate glyceronetransferase (EC 2.2.1.2), encoded by fsa or MetaCyc_GI4H_1234_MONOMER.
- H2O + NADP(+) + D-glyceraldehyde 3-phosphate <=> 2 H(+) + 3-phospho-D-glycerate + NADPH in the intracellular. D-glyceraldehyde 3-phosphate:NADP+ oxidoreductase (EC 1.2.1.9), encoded by MFS40622_RS04060.
- H2O + D-fructofuranose 1,6-bisphosphate(4-) <=> beta-D-fructofuranose 6-phosphate(2-) + phosphate in the intracellular. D-Fructose-1,6-bisphosphate 1-phosphohydrolase (EC 3.1.3.11), encoded by fbp or pfkC.
- beta-D-fructofuranose 6-phosphate(2-) <=> alpha-D-glucose 6-phosphate(2-) in the intracellular. alpha-D-Glucose 6-phosphate ketol-isomerase (EC 5.3.1.9), encoded by pgi.
- alpha-D-glucose 6-phosphate(2-) <=> beta-D-glucose 6-phosphate(2-) in the intracellular. alpha-D-Glucose 6-phosphate ketol-isomerase (EC 5.1.3.15, 5.3.1.9), encoded by pgi.
- H(+) + AMP + D-fructofuranose 1,6-bisphosphate(4-) <=> ADP + beta-D-fructofuranose 6-phosphate(2-) in the intracellular. ADP:D-fructose-6-phosphate 1-phosphotransferase (EC 2.7.1.146), encoded by pfkC or fbp or MetaCyc_GI4H_165_MONOMER.
- H(+) + D-fructofuranose 1,6-bisphosphate(4-) + ADP <=> ATP + beta-D-fructofuranose 6-phosphate(2-) in the intracellular. ATP:D-fructose-6-phosphate 1-phosphotransferase (EC 2.7.1.11), encoded by pfkC or fbp.
- 5-phosphoribosyl diphosphate + ADP <=> ATP + alpha-D-ribose 1,5-bisphosphate in the intracellular. ATP:ribose-1,5-bisphosphate phosphotransferase (EC 2.7.4.23), encoded by MetaCyc_GI4H_1556_MONOMER.

Genes: MFS40622_RS00990, fbp, MFS40622_RS08375, MetaCyc_GI4H_199_MONOMER, MetaCyc_GI4H_1709_MONOMER, pfkC, pgi, MetaCyc_GI4H_165_MONOMER, MFS40622_RS02795, MetaCyc_GI4H_567_MONOMER, MFS40622_RS07550, MFS40622_RS07560, MetaCyc_GI4H_1539_MONOMER, rpiA, MetaCyc_GI4H_166_MONOMER, rpe, MetaCyc_GI4H_1540_MONOMER, fsa, MetaCyc_GI4H_1234_MONOMER, MFS40622_RS04510, MFS40622_RS05275, hxlB, MetaCyc_GI4H_696_MONOMER, MFS40622_RS04060, MetaCyc_GI4H_1556_MONOMER